A KEGG organism pathway
Organism: Ureaplasma parvum serovar 3 ATCC 700970 (Prokaryotes > Bacteria > Mycoplasmatota > Ureaplasma)
The steps and any description are KEGG's general ones. This genome's genes are matched to them by orthology.

## Reaction sequence 1 (genes listed for only part of it)
(1) Triacylglycerol => 1,2-Diacyl-sn-glycerol. Triacylglycerol + H2O <=> 1,2-Diacyl-sn-glycerol + Fatty acid (R02250, EC 3.1.1.3). Catalysed by triacylglycerol lipase: lip3 (UU021).
(2) 1,2-Diacyl-sn-glycerol => 1-Acylglycerol. 1,2-Diacyl-sn-glycerol + H2O <=> 1-Acylglycerol + Fatty acid (R02687, EC 3.1.1.3). Catalysed by triacylglycerol lipase: lip3.
(3) 1-Acylglycerol => Glycerol. Reaction R01351. No gene is listed for this step.

## Further reactions
- 1-Acyl-sn-glycerol 3-phosphate => Phosphatidate. Phosphatidate + CoA <=> 1-Acyl-sn-glycerol 3-phosphate + Acyl-CoA (R02241, EC 2.3.1.51). Catalysed by 1-acyl-sn-glycerol-3-phosphate acyltransferase: plsC (UU344).
- Acyl phosphate + sn-Glycerol 3-phosphate => 1-Acyl-sn-glycerol 3-phosphate. Acyl phosphate + sn-Glycerol 3-phosphate <=> 1-Acyl-sn-glycerol 3-phosphate + Orthophosphate (R12241, EC 2.3.1.275). Catalysed by acyl phosphate:glycerol-3-phosphate acyltransferase: UU405.
- Acyl-[acyl-carrier protein] => Acyl phosphate. Acyl-[acyl-carrier protein] + Orthophosphate <=> Acyl phosphate + Acyl-carrier protein (R12240, EC 2.3.1.274). Catalysed by phosphate acyltransferase: plsX (UU206).

This pathway is Glycerolipid metabolism - Ureaplasma parvum serovar 3 ATCC 700970.
KEGG pathway uur00561
Class: Metabolism > Lipid metabolism
